Nitrogen metabolism - Paracoccidioides lutzii Pb01
KEGG pathway pbl00910
Organism: Paracoccidioides lutzii Pb01 (Eukaryotes > Fungi > Ascomycetes > Eurotiomycetes)
Genes are placed on KEGG's reference pathway by orthology. The organism may not use every step.
Only part of this genome's gene assignments is listed here.
Class: Metabolism > Energy metabolism

The biological process of the nitrogen cycle is a complex interplay among different microorganisms catalyzing different reactions, where nitrogen is found in various oxidation states ranging from +5 in nitrate to -3 in ammonia. The core nitrogen cycle involves four reduction pathways and two oxidation pathways. Nitrogen fixation is the process of reducing atmospheric molecular nitrogen to ammonia, a biologically useful reduced form incorporated into amino acids and other vital compounds. The ability of fixing atmospheric nitrogen by the nitrogenase enzyme complex is present in restricted prokaryotes (diazotrophs). The other reduction pathways are assimilatory nitrate reduction and dissimilatory nitrate reduction both for conversion to ammonia, and denitrification. Denitrification is a respiration in which nitrate or nitrite is reduced as a terminal electron acceptor under low oxygen or anoxic conditions, producing gaseous nitrogen compounds (N2, NO and N2O) to the atmosphere. The two oxidation pathways are nitrification and anaerobic ammonium oxidation (anammox). Nitrification is the oxidation of ammonia (NH3) with oxygen into nitrite followed by the oxidation of nitrite into nitrate. The first step is performed by ammonia-oxidizing microorganisms (e.g., Nitrosomonas and Nitrosococcus) and the second step by nitrite-oxidizing microorganisms (e.g., Nitrobacter). Anammox is a biochemical process of oxidizing ammonium (NH4+) into dinitrogen gas (N2) using nitrite as an electron acceptor. It occurs in the anammoxosome, a membrane bound compartment inside the cytoplasm, of anammox bacteria (e.g., Planctomycetes).

Assimilatory nitrate reduction, nitrate => ammonia (module M00531, partly present)
(1) Nitrate => Nitrite. Nitrite + NAD+ + H2O <=> Nitrate + NADH + H+ (R00794, EC 1.7.1.1, 1.7.1.2). Catalysed by nitrate reductase (NAD(P)H): PAAG_03766, PAAG_07727 (PAAG_12411). Alternatively: Nitrite + NADP+ + H2O <=> Nitrate + NADPH + H+ (R00796, EC 1.7.1.2, 1.7.1.3). Catalysed by nitrate reductase (NAD(P)H): PAAG_03766, PAAG_07727.
(2) Nitrite => Ammonia. Reaction R00790 or R00787 or R00789.

Further reactions
- Ammonia => L-Glutamine. ATP + L-Glutamate + Ammonia <=> ADP + Orthophosphate + L-Glutamine (R00253, EC 6.3.1.2). Catalysed by glutamine synthetase: PAAG_04525, PAAG_07003.
- L-Glutamate <=> Ammonia. L-Glutamate + NAD+ + H2O <=> 2-Oxoglutarate + Ammonia + NADH + H+ (R00243, EC 1.4.1.2). Catalysed by glutamate dehydrogenase: PAAG_01002.
- L-Glutamate <=> Ammonia. L-Glutamate + NADP+ + H2O <=> 2-Oxoglutarate + Ammonia + NADPH + H+ (R00248, EC 1.4.1.4). Catalysed by glutamate dehydrogenase (NADP+): PAAG_07689.
- L-Glutamine => L-Glutamate. 2 L-Glutamate + NAD+ <=> L-Glutamine + 2-Oxoglutarate + NADH + H+ (R00093, EC 1.4.1.14). Catalysed by glutamate synthase (NADH): PAAG_07998 (PAAG_12483).
- CO2 => HCO3-. HCO3- + H+ <=> CO2 + H2O (R10092, EC 4.2.1.1). Catalysed by carbonic anhydrase: PAAG_01465, PAAG_02673, PAAG_05716.
- HCO3- + Cyanate => Carbamate. Cyanate + H+ + HCO3- <=> CO2 + Carbamate (R03546, EC 4.2.1.104). Catalysed by cyanate lyase: PAAG_06606.
- Nitric oxide => Nitrous oxide. 2 Nitric oxide + NADH + H+ <=> Nitrous oxide + NAD+ + H2O (R02492, EC 1.7.1.14). Catalysed by fungal nitric oxide reductase: PAAG_02515.
- Nitric oxide => Nitrous oxide. 2 Nitric oxide + NADPH + H+ <=> Nitrous oxide + NADP+ + H2O (R09446, EC 1.7.1.14). Catalysed by fungal nitric oxide reductase: PAAG_02515.
- Nitric oxide => Nitrous oxide. Nitric oxide + Azide <=> Nitrous oxide + Nitrogen (R09808, EC 1.7.1.14). Catalysed by fungal nitric oxide reductase: PAAG_02515.
- Nitric oxide => Nitrous oxide. Nitric oxide + Ammonia <=> Nitrous oxide + H2O (R09809, EC 1.7.1.14). Catalysed by fungal nitric oxide reductase: PAAG_02515.
- 2-Nitropropane => Nitrite. Ethylnitronate + Oxygen + Reduced FMN <=> Acetaldehyde + Nitrite + FMN + H2O (R00025, EC 1.13.12.16). Catalysed by nitronate monooxygenase: PAAG_06693.
- Formamide => Ammonia + Formate. Formamide + H2O <=> Formate + Ammonia (R00524, EC 3.5.1.49). Catalysed by formamidase: PAAG_03333.
- Nitrile => Ammonia. Nitrile + 2 H2O <=> Carboxylate + Ammonia (R00540, EC 3.5.5.1). Catalysed by nitrilase: PAAG_04639, PAAG_06015.
